A KEGG organism pathway
Organism: Candidatus Tachikawaea gelatinosa (Prokaryotes > Bacteria > Enterobacteria > Tachikawaea)
Projected from a reference pathway through KEGG orthologs, so not all of it need apply to this organism.
Only part of this genome's gene assignments is listed here.

[Reaction sequence 1 (genes listed for only part of it)]
(1) Pyruvate => (R)-2-Methylmalate. Reaction R07399.
(2) (R)-2-Methylmalate <=> 2-Methylmaleate. (R)-2-Methylmalate <=> 2-Methylmaleate + H2O (R03896, EC 4.2.1.35). Catalysed by 3-isopropylmalate/(R)-2-methylmalate dehydratase large subunit: leuC (TGUWTKB_2280); 3-isopropylmalate/(R)-2-methylmalate dehydratase small subunit: leuD (TGUWTKB_2290).
(3) 2-Methylmaleate <=> D-erythro-3-Methylmalate. 2-Methylmaleate + H2O <=> D-erythro-3-Methylmalate (R03898, EC 4.2.1.35). Catalysed by 3-isopropylmalate/(R)-2-methylmalate dehydratase large subunit: leuC; 3-isopropylmalate/(R)-2-methylmalate dehydratase small subunit: leuD.
(4) D-erythro-3-Methylmalate <=> 2-Oxobutanoate. 2-Oxobutanoate + CO2 + NADH + H+ <=> D-erythro-3-Methylmalate + NAD+ (R00994, EC 1.1.1.85). Catalysed by 3-isopropylmalate dehydrogenase: leuB (TGUWTKB_2270).

[Further reactions]
* Pyruvate => (S)-2-Acetolactate. (S)-2-Acetolactate + CO2 <=> 2 Pyruvate (R00226, EC 2.2.1.6). Catalysed by acetolactate synthase I/II/III large subunit: ilvI (TGUWTKB_2250); acetolactate synthase I/III small subunit: ilvH (TGUWTKB_2240).

Name of this pathway: C5-Branched dibasic acid metabolism - Candidatus Tachikawaea gelatinosa
KEGG pathway sbw00660
Class: Metabolism > Carbohydrate metabolism
